Pathway: Non-homologous end-joining - Methylocystis bryophila
KEGG pathway mbry03450
Organism: Methylocystis bryophila (Prokaryotes > Bacteria > Alphaproteobacteria > Methylocystis)
The steps and any description are KEGG's general ones. This genome's genes are matched to them by orthology.
Class: Genetic Information Processing > Replication and repair

Nonhomologous end joining (NHEJ) eliminates DNA double-strand breaks (DSBs) by direct ligation. NHEJ involves binding of the KU heterodimer to double-stranded DNA ends, recruitment of DNA-PKcs (MRX complex in yeast), processing of ends, and recruitment of the DNA ligase IV (LIG4)-XRCC4 complex, which brings about ligation. A recent study shows that bacteria accomplish NHEJ using just two proteins (Ku and DNA ligase), whereas eukaryotes require many factors. NHEJ repairs DSBs at all stages of the cell cycle, bringing about the ligation of two DNA DSBs without the need for sequence homology, and so is error-prone.

## Genes
- B1812_16505: Ku protein [K10979]
- B1812_16500: DNA ligase D [K01971; EC 6.5.1.1]
